AGORA2 Escherichia coli ERR2221318: Tryptophan metabolism
Organism: Escherichia coli ERR2221318
11 reactions and 9 genes.

- 2 Acetyl-CoA <=> Acetoacetyl-CoA + CoA in the cytosol. Acetyl Coenzyme A C-Acetyltransferase (EC 2.3.1.9), encoded by (ERR2221318.contigs.RAST.CDS.1260 or ERR2221318.contigs.RAST.CDS.2505 or ERR2221318.contigs.RAST.CDS.2386) or (ERR2221318.contigs.RAST.CDS.1260 or ERR2221318.contigs.RAST.CDS.2505 or ERR2221318.contigs.RAST.CDS.2386 or ERR2221318.contigs.RAST.CDS.1116).
- chorismate + L-glutamine => anthranilate + L-glutamate + H+ + Pyruvate in the cytosol. anthranilate synthase (EC 4.1.3.27), encoded by ERR2221318.contigs.RAST.CDS.1652 and ERR2221318.contigs.RAST.CDS.1653.
- anthranilate + 5-Phospho-alpha-D-ribose 1-diphosphate => Diphosphate + N-(5-Phospho-D-ribosyl)anthranilate in the cytosol. anthranilate phosphoribosyltransferase (EC 2.4.2.18), encoded by ERR2221318.contigs.RAST.CDS.1653.
- N-(5-Phospho-D-ribosyl)anthranilate <=> 1-(2-Carboxyphenylamino)-1-deoxy-D-ribulose 5-phosphate in the cytosol. phosphoribosylanthranilate isomerase (EC 5.3.1.24), encoded by ERR2221318.contigs.RAST.CDS.1654.
- 1-(2-Carboxyphenylamino)-1-deoxy-D-ribulose 5-phosphate + H+ => C-(3-Indolyl)-glycerol 3-phosphate + CO2 + H2O in the cytosol. indole-3-glycerol-phosphate synthase (EC 4.1.1.48), encoded by ERR2221318.contigs.RAST.CDS.1654.
- C-(3-Indolyl)-glycerol 3-phosphate + L-serine => Glyceraldehyde 3-phosphate + H2O + L-tryptophan in the cytosol. tryptophan synthase (indoleglycerol phosphate) (EC 4.2.1.20), encoded by ERR2221318.contigs.RAST.CDS.1655 and ERR2221318.contigs.RAST.CDS.1656.
- C-(3-Indolyl)-glycerol 3-phosphate <=> Glyceraldehyde 3-phosphate + Indole in the cytosol. (1S,2R)-1-C-(indol-3-yl)glycerol 3-phosphate (EC 4.2.1.20), encoded by ERR2221318.contigs.RAST.CDS.1655 and ERR2221318.contigs.RAST.CDS.1656.
- Indole + L-serine => H2O + L-tryptophan in the cytosol. tryptophan synthase (indole) (EC 4.2.1.122, 4.2.1.20), encoded by ERR2221318.contigs.RAST.CDS.1656 and ERR2221318.contigs.RAST.CDS.1655.
- O2 + L-tryptophan => CO2 + H2O + Indole-3-acetamide in the cytosol. Tryptophan 2-monooxygenase (EC 1.13.12.3), no gene assigned.
- H2O + L-tryptophan => Indole + Ammonium + Pyruvate in the cytosol. Tryptophanase (L-tryptophan) irreversible, no gene assigned.
- chorismate + Ammonium => anthranilate + H2O + H+ + Pyruvate in the cytosol. anthranilate synthase 2 (EC 4.1.3.27), encoded by ERR2221318.contigs.RAST.CDS.1652 and ERR2221318.contigs.RAST.CDS.1653.

Genes: ERR2221318.contigs.RAST.CDS.1260, ERR2221318.contigs.RAST.CDS.2505, ERR2221318.contigs.RAST.CDS.2386, ERR2221318.contigs.RAST.CDS.1116, ERR2221318.contigs.RAST.CDS.1653, ERR2221318.contigs.RAST.CDS.1652, ERR2221318.contigs.RAST.CDS.1654, ERR2221318.contigs.RAST.CDS.1655, ERR2221318.contigs.RAST.CDS.1656